MapMan bin: Cell cycle organisation > DNA replication > initiation > MCM8-9 auxiliary complex
Species: Lupinus albus
Database: MapMan bin assignment (PLAZA 5.0)
Identifier: 13.2.2.2
Parent bin: Cell cycle organisation > DNA replication > initiation
Child terms with annotated genes: Cell cycle organisation > DNA replication > initiation > MCM8-9 auxiliary complex > component MCM8 (1); Cell cycle organisation > DNA replication > initiation > MCM8-9 auxiliary complex > component MCM9 (1)

Cell cycle organisation > DNA replication > initiation > MCM8-9 auxiliary complex > component MCM8 (1):
Lalb_Chr20g0112951

Cell cycle organisation > DNA replication > initiation > MCM8-9 auxiliary complex > component MCM9 (1):
- Lalb_Chr20g0122951
